Cutin, suberine and wax biosynthesis - Neoundibacterium piscinae
KEGG pathway upi00073
Organism: Neoundibacterium piscinae (Prokaryotes > Bacteria > Betaproteobacteria > Neoundibacterium)
Derived from the reference map by orthology, which does not show that the pathway is active here.
Class: Metabolism > Lipid metabolism

[Reactions]
- Long-chain acyl-CoA + Primary alcohol => Wax ester. Long-chain acyl-CoA + Long-chain alcohol <=> CoA + Wax ester (R13459, EC 2.3.1.75). Catalysed by wax synthase / diacylglycerol O-acyltransferase: EJG51_003345.
- Long-chain acyl-CoA => Long-chain alcohol. Long-chain acyl-CoA + 2 NADPH + 2 H+ <=> Long-chain alcohol + 2 NADP+ + CoA (R10104, EC 1.2.1.84). Catalysed by alcohol-forming fatty acyl-CoA reductase: EJG51_003350.
